# DNA damage response > homologous recombination repair (HR) > BRCA1-BARD1 DNA-damage response heterodimer

Organism: Digitaria exilis
Source: MapMan bin assignment (PLAZA 5.0)

DNA damage response > homologous recombination repair (HR) > BRCA1-BARD1 DNA-damage response heterodimer > component BRCA1/BARD1 (5):
- Dexi3A01G0019300
- Dexi3A01G0020590
- Dexi3B01G0019780
- Dexi3B01G0021130
- Dexi7B01G0013100

Identifier: 14.3.1
Parent bin: DNA damage response > homologous recombination repair (HR)
Child terms with annotated genes: DNA damage response > homologous recombination repair (HR) > BRCA1-BARD1 DNA-damage response heterodimer > component BRCA1/BARD1 (5)
